One subsystem of EMBL GEMs Moraxella porci DSM 25326 CCUG 54912, a genome-scale metabolic model of Moraxella porci DSM 25326 CCUG 54912: 4 reactions and 2 genes.
The model file names no subsystems; reactions are grouped by the subsystem or pathway that their identifiers have in BiGG, VMH, KEGG or MetaCyc, so a group may be only a fragment of its pathway.

- ATP + Deamino-NAD+ + L-Glutamine + H2O -> AMP + L-Glutamate + H+ + NAD+ + Diphosphate in the cytosol. Nicotinate-mononucleotide adenylyltransferase (EC 6.3.5.1), encoded by WP_078317795.1.
- H2O + NMN -> Phosphate + N Ribosylnicotinamide C11H15N2O5 in the cytosol. Nicotinamide ribonucleotide phosphohydrolase (EC 3.1.3.5), encoded by WP_078317761.1.
- ATP + Nicotinate D-ribonucleoside -> ADP + H+ + Nicotinate D-ribonucleotide in the cytosol. Nicotinate D-ribonucleotide synthase (ATP) (EC 2.7.1.173), encoded by WP_078317761.1.
- H2O + Nicotinate D-ribonucleotide -> Phosphate + Nicotinate D-ribonucleoside in the cytosol. 5'-nucleotidase (EC 3.1.3.5), no gene assigned.

Genes: WP_078317795.1, WP_078317761.1

Subsystem: NAD Metabolism